Vesicle trafficking > post-Golgi trafficking > clathrin coated vesicle (CCV) machinery > clathrin triskelion structure > light chain
Citrus clementina, MapMan bin assignment (PLAZA 5.0)

Identifier: 22.3.1.1.2
Parent bin: Vesicle trafficking > post-Golgi trafficking > clathrin coated vesicle (CCV) machinery > clathrin triskelion structure

Genes assigned to this bin (4):
Ciclev10018347m.g, LOC18038732, LOC18043420, LOC18053539
